# Thiamine metabolism - Dehalobacter sp. CF
KEGG pathway dec00730
Organism: Dehalobacter sp. CF (Prokaryotes > Bacteria > Clostridia > Dehalobacter)
The steps and any description are KEGG's general ones. This genome's genes are matched to them by orthology.
Class: Metabolism > Metabolism of cofactors and vitamins

## Reactions
* L-Tyrosine => Iminoglycine. L-Tyrosine + S-Adenosyl-L-methionine + Reduced acceptor <=> Iminoglycine + 4-Cresol + 5'-Deoxyadenosine + L-Methionine + Acceptor (R10246, EC 4.1.99.19). Catalysed by 2-iminoacetate synthase: DCF50_p1787.
* Thiamin monophosphate => Thiamine. Thiamin monophosphate + H2O <=> Thiamine + Orthophosphate (R02135, EC 3.1.3.100). Catalysed by ribosome biogenesis GTPase / thiamine phosphate phosphatase: DCF50_p1098, DCF50_p2179.
* Thiamine => Thiamin diphosphate. ATP + Thiamine <=> AMP + Thiamin diphosphate (R00619, EC 2.7.6.2). Catalysed by thiamine pyrophosphokinase: DCF50_p2177.
* Thiamin diphosphate => Thiamin monophosphate. Thiamin diphosphate + H2O <=> Thiamin monophosphate + Orthophosphate (R00615, EC 3.6.1.-). Catalysed by ribosome biogenesis GTPase / thiamine phosphate phosphatase: DCF50_p1098, DCF50_p2179.
* Thiamin diphosphate => Thiamin triphosphate. Thiamin diphosphate + ADP <=> Thiamin triphosphate + AMP (R11319, EC 2.7.4.3). Catalysed by adenylate kinase: DCF50_p1878.
* D-Glyceraldehyde 3-phosphate + Pyruvate => 1-Deoxy-D-xylulose 5-phosphate. Pyruvate + D-Glyceraldehyde 3-phosphate <=> 1-Deoxy-D-xylulose 5-phosphate + CO2 (R05636, EC 2.2.1.7). Catalysed by 1-deoxy-D-xylulose-5-phosphate synthase: DCF50_p521.
* [Enzyme]-cysteine + L-Cysteine => [Enzyme]-S-sulfanylcysteine. [Enzyme]-cysteine + L-Cysteine <=> [Enzyme]-S-sulfanylcysteine + L-Alanine (R07460, EC 2.8.1.7). Catalysed by cysteine desulfurase: DCF50_p455.
